# Glycerolipid metabolism - Aeromonas media
KEGG pathway amed00561
Organism: Aeromonas media (Prokaryotes > Bacteria > other Gammaproteobacteria > Aeromonas)
Derived from the reference map by orthology, which does not show that the pathway is active here.
Only part of this genome's gene assignments is listed here.
Class: Metabolism > Lipid metabolism

## Acylglycerol degradation (module M00098, partly present)
Step 1: Triacylglycerol => 1,2-Diacyl-sn-glycerol. Triacylglycerol + H2O <=> 1,2-Diacyl-sn-glycerol + Fatty acid (R02250, EC 3.1.1.3). Catalysed by triacylglycerol lipase: B224_4857.
Step 2: 1,2-Diacyl-sn-glycerol => 1-Acylglycerol. 1,2-Diacyl-sn-glycerol + H2O <=> 1-Acylglycerol + Fatty acid (R02687, EC 3.1.1.3). Catalysed by triacylglycerol lipase: B224_4857.
Step 3: 1-Acylglycerol => Glycerol. Reaction R01351.

## Further reactions
  sn-Glycerol 3-phosphate => 1-Acyl-sn-glycerol 3-phosphate. sn-Glycerol 3-phosphate + Acyl-CoA <=> 1-Acyl-sn-glycerol 3-phosphate + CoA (R00851, EC 2.3.1.15). Catalysed by glycerol-3-phosphate O-acyltransferase: B224_5715.
  1-Acyl-sn-glycerol 3-phosphate => Phosphatidate. Phosphatidate + CoA <=> 1-Acyl-sn-glycerol 3-phosphate + Acyl-CoA (R02241, EC 2.3.1.51). Catalysed by 1-acyl-sn-glycerol-3-phosphate acyltransferase: B224_4752.
  Glycerol => sn-Glycerol 3-phosphate. ATP + Glycerol <=> ADP + sn-Glycerol 3-phosphate (R00847, EC 2.7.1.30). Catalysed by glycerol kinase: B224_3473.
  Acyl phosphate + sn-Glycerol 3-phosphate => 1-Acyl-sn-glycerol 3-phosphate. Acyl phosphate + sn-Glycerol 3-phosphate <=> 1-Acyl-sn-glycerol 3-phosphate + Orthophosphate (R12241, EC 2.3.1.275). Catalysed by acyl phosphate:glycerol-3-phosphate acyltransferase: B224_0149.
  1,2-Diacyl-sn-glycerol => Phosphatidate. ATP + 1,2-Diacyl-sn-glycerol <=> ADP + Phosphatidate (R02240, EC 2.7.1.107). Catalysed by diacylglycerol kinase (ATP): B224_3020.
  Digalactosyl-diacylglycerol => 1,2-Diacyl-3-beta-D-galactosyl-sn-glycerol. Digalactosyl-diacylglycerol + H2O <=> 1,2-Diacyl-3-beta-D-galactosyl-sn-glycerol + D-Galactose (R04470, EC 3.2.1.22). Catalysed by alpha-galactosidase: B224_1691.
  Glycerol <=> Glycerone. Glycerol + NAD+ <=> Glycerone + NADH + H+ (R01034, EC 1.1.1.6). Catalysed by glycerol dehydrogenase: B224_4966.
  Glycerone => Glycerone phosphate. Phosphoenolpyruvate + Glycerone <=> Pyruvate + Glycerone phosphate (R01012, EC 2.7.1.121). Catalysed by phosphoenolpyruvate---glycerone phosphotransferase subunit DhaK: B224_4970; phosphoenolpyruvate---glycerone phosphotransferase subunit DhaL: B224_4969; phosphoenolpyruvate---glycerone phosphotransferase subunit DhaM: B224_4968.
  D-Glycerate => 2-Phospho-D-glycerate. D-Glycerate + ATP <=> 2-Phospho-D-glycerate + ADP (R08572, EC 2.7.1.165). Catalysed by glycerate 2-kinase: B224_4611.
  Acyl-[acyl-carrier protein] => Acyl phosphate. Acyl-[acyl-carrier protein] + Orthophosphate <=> Acyl phosphate + Acyl-carrier protein (R12240, EC 2.3.1.274). Catalysed by phosphate acyltransferase: B224_2286.
